Pyruvate fermentation in Grimontia celer

Class: Fermentation. Proteins placed by automatic annotation (unreviewed entries).

Sub-pathway: formate from pyruvate
Step 1 of 1: formate C-acetyltransferase (EC 2.3.1.54). Genes: pflB (GCE9029_00276, A0A128ETT6)
  formate + acetyl-CoA = pyruvate + CoA [RHEA:11844]
